Cydia pomonella granulovirus CpGV-M

Carbohydrate-active enzymes of this genome, by CAZy family (locus or protein name [GenBank protein]).
Taxonomy ID: 28289
Lineage: Viruses; Viruses incertae sedis; Naldaviricetes; Lefavirales; Baculoviridae; Betabaculovirus; Betabaculovirus cypomonellae
Glycoside Hydrolases (GH) in 1 proteins; GlycosylTransferases (GT) in 2 proteins; Polysaccharide Lyases (PL) in 1 proteins; Auxiliary Activitys (AA) in 1 proteins; Carbohydrate-Binding Modules (CBM) in 1 proteins

GH18
  ORF10 chitinase [AIU36936.1]
GT1
  ORF141 egt [AIU37066.1]
GT8
  ORF47 p13 [AIU36972.1]
PL23
  ORF37 odv-e66 [AIU36963.1]
AA10
  ORF13 gp37 [AIU36939.1]
CBM14
  ORF9 [AIU36935.1]